D-ribose degradation in Cercospora berteroae

Class: Carbohydrate metabolism. Proteins placed by automatic annotation (unreviewed entries).

Sub-pathway: D-ribose 5-phosphate from beta-D-ribopyranose
Step 2 of 2: ribokinase (EC 2.7.1.15). Genes: CBER1_05560 (A0A2S6BSI7), CBER1_04622 (A0A2S6C2C9)
  D-ribose + ATP = D-ribose 5-phosphate + ADP + H(+) [RHEA:13697]
